Purine salvage in Granulosicoccus antarcticus IMCC3135

Genome GCF_002215215.1 (Gammaproteobacteria); 3 of 5 orthologous groups present.

- XapA, Purine nucleoside phosphorylase (COG0005; EC 2.4.2.1): IMCC3135_RS23480 (WP_088919808.1, 252 aa)
  (1) a purine D-ribonucleoside + phosphate = a purine nucleobase + alpha-D-ribose 1-phosphate. (2) a purine 2'-deoxy-D-ribonucleoside + phosphate = a purine nucleobase + 2-deoxy-alpha-D-ribose 1-phosphate
- Apt, Adenine/guanine phosphoribosyltransferases (COG0503; EC 2.4.2.7): IMCC3135_RS20215 (WP_205737633.1, 239 aa), IMCC3135_RS24890 (WP_088920052.1, 175 aa)
  AMP + diphosphate = 5-phospho-alpha-D-ribose 1-diphosphate + adenine
- Hpt1, Hypoxanthine phosphoribosyltransferase (COG2236; EC  2.4.2.8;EC 2.4.2.22): IMCC3135_RS08020 (WP_088917129.1, 219 aa), IMCC3135_RS08025 (WP_088917130.1, 187 aa), IMCC3135_RS25395 (WP_088920134.1, 198 aa)
  IMP + diphosphate = hypoxanthine + 5-phospho-alpha-D-ribose 1-diphosphate; XMP + diphosphate = xanthine + 5-phospho-alpha-D-ribose 1-diphosphate
Not found in this genome: DeoD (COG0813), HptA (COG0634)
